# Photosynthesis > calvin cycle > glyceraldehyde 3-phosphate dehydrogenase (GAPDH) activity > regulatory protein (CP12) of GAPDH activity

Organism: Beta vulgaris subsp. vulgaris
Source: MapMan bin assignment (MapMan store resource 534)

Genes assigned to this bin (1):
- bv5_121790_sfch

Identifier: 1.2.3.2
Parent bin: Photosynthesis > calvin cycle > glyceraldehyde 3-phosphate dehydrogenase (GAPDH) activity
